Clusters of the STRING functional association network
Organism: Streptomyces hygroscopicus subsp. hygroscopicus

Iron ion transmembrane transport, and Deferrochelatase: SHXM_03810, SHXM_03811, SHXM_03812, SHXM_03813, SHXM_04491, SHXM_04492
Mixed, incl. Cellular localization, and Lipoprotein metabolic process: SHXM_01428, SHXM_01689, SHXM_02249, SHXM_02257, lnt, SHXM_02259, SHXM_02260, SHXM_02261, GCA_001553435_00658, tatB, SHXM_06675, SHXM_06677, SHXM_06678, SHXM_03108, SHXM_03107, pafA, SHXM_03103, SHXM_03102, SHXM_03101, SHXM_03100, tatA, tatC, SHXM_03097, SHXM_05515, GCA_001553435_02470, lnt-2, SHXM_03785, SHXM_04668, SHXM_03686, SHXM_03685, SHXM_03684, SHXM_03683, SHXM_03682, SHXM_03681, SHXM_03680, SHXM_03679, SHXM_03662, SHXM_03661, lspA, GCA_001553435_05774, GCA_001553435_05775, SHXM_08929, SHXM_09071, SHXM_09072, SHXM_09073, SHXM_09181, GCA_001553435_06674, GCA_001553435_06888, SHXM_00544, GCA_001553435_06892, SHXM_02650, GCA_001553435_07188, SHXM_03582, SHXM_03581, SHXM_03577, SHXM_03576, SHXM_03571, lgt, SHXM_03569
Mostly uncharacterized, incl. TAT protein transport complex, and Iron ion transport: SHXM_01428, GCA_001553435_00658, tatB, SHXM_06675, SHXM_06677, SHXM_06678, SHXM_03108, SHXM_03107, pafA, SHXM_03103, SHXM_03102, SHXM_03101, SHXM_03100, tatA, tatC, SHXM_03097, SHXM_05515, GCA_001553435_02470, SHXM_03785, SHXM_04668, SHXM_03686, SHXM_03685, SHXM_03684, SHXM_03683, SHXM_03682, SHXM_03681, SHXM_03680, SHXM_03679, SHXM_03662, SHXM_03661, GCA_001553435_05774, GCA_001553435_05775, SHXM_08929, SHXM_09071, SHXM_09072, SHXM_09073, GCA_001553435_06674, SHXM_00544, GCA_001553435_06892, SHXM_02650, GCA_001553435_07188
Mixed, incl. TAT protein transport complex, and Iron ion transport: SHXM_01428, GCA_001553435_00658, tatB, SHXM_03108, SHXM_03107, pafA, SHXM_03103, SHXM_03102, SHXM_03101, SHXM_03100, tatA, tatC, SHXM_03097, SHXM_05515, GCA_001553435_02470, SHXM_03785, SHXM_04668, SHXM_03686, SHXM_03685, SHXM_03684, SHXM_03683, SHXM_03682, SHXM_03681, SHXM_03680, SHXM_03679, SHXM_03662, SHXM_03661, GCA_001553435_05774, GCA_001553435_05775, SHXM_08929, GCA_001553435_06674, SHXM_00544, GCA_001553435_06892, SHXM_02650, GCA_001553435_07188
Mixed, incl. TAT protein transport complex, and Multicopper oxidase: GCA_001553435_00658, tatB, SHXM_03108, SHXM_03107, pafA, SHXM_03103, SHXM_03102, SHXM_03101, SHXM_03100, tatA, tatC, SHXM_03097, SHXM_05515, SHXM_03785, SHXM_03662, SHXM_03661, SHXM_08929, GCA_001553435_06674, GCA_001553435_07188
TAT protein transport complex, and Multicopper oxidase: GCA_001553435_00658, tatB, tatA, tatC, SHXM_05515, SHXM_03785, SHXM_03662, SHXM_03661, SHXM_08929, GCA_001553435_06674, GCA_001553435_07188
TAT protein transport complex: GCA_001553435_00658, tatB, tatA, tatC, SHXM_05515, GCA_001553435_06674
Multicopper oxidase, and Ferroxidase activity: SHXM_03785, SHXM_03662, SHXM_03661, SHXM_08929, GCA_001553435_07188
WYL domain, and DEAD/DEAH box helicase domain: SHXM_03103, SHXM_03102, SHXM_03101, SHXM_03100, SHXM_03097
Mostly uncharacterized, incl. Endopeptidase, NLPC/P60 domain, and Rhomboid family: SHXM_01428, GCA_001553435_02470, SHXM_04668, SHXM_03686, SHXM_03685, SHXM_03684, SHXM_03683, SHXM_03682, SHXM_03681, SHXM_03680, SHXM_03679, GCA_001553435_05774, GCA_001553435_05775, SHXM_00544, GCA_001553435_06892, SHXM_02650
Mixed, incl. Lactonase, 7-bladed beta-propeller, and Iron coordination entity transport: SHXM_01428, GCA_001553435_02470, SHXM_04668, SHXM_03682, SHXM_02650
Mixed, incl. Rhomboid family, and Lrp/AsnC ligand binding domain: SHXM_03686, SHXM_03685, SHXM_03684, SHXM_03683, SHXM_03681, SHXM_03680, SHXM_03679
Mixed, incl. Lactonase, 7-bladed beta propeller, and Positive regulation of transport: SHXM_06675, SHXM_06677, SHXM_06678, SHXM_09071, SHXM_09072, SHXM_09073
Mixed, incl. Lipoprotein metabolic process, and YtcJ like: SHXM_01689, SHXM_02249, SHXM_02257, lnt, SHXM_02259, SHXM_02260, SHXM_02261, lnt-2, lspA, SHXM_09181, GCA_001553435_06888, SHXM_03582, SHXM_03581, SHXM_03577, SHXM_03576, SHXM_03571, lgt, SHXM_03569
Mixed, incl. Lipoprotein metabolic process, and YtcJ like: SHXM_01689, SHXM_02249, SHXM_02257, lnt, SHXM_02259, SHXM_02260, SHXM_02261, lnt-2, lspA, SHXM_09181, GCA_001553435_06888, lgt
Lipoprotein metabolic process, and Aspartic-type peptidase activity: SHXM_02257, lnt, lspA, GCA_001553435_06888, lgt
YtcJ like, and Transcription regulator HTH, AsnC-type, conserved site: SHXM_02249, SHXM_02259, SHXM_02260, SHXM_02261, SHXM_09181
Glycosyltransferase family 28 C-terminal domain, and Cytochrome P450: SHXM_01432, GCA_001553435_00386, GCA_001553435_00514, GCA_001553435_01844, GCA_001553435_01845, GCA_001553435_01868, GCA_001553435_03673, SHXM_05140, SHXM_04804, SHXM_05341, GCA_001553435_06539, GCA_001553435_06567, SHXM_04477, SHXM_00833, SHXM_01245
Mixed, incl. Thioredoxin, and Conserved hypothetical protein CHP03083, actinobacterial-type: SHXM_03582, SHXM_03577, SHXM_03576, SHXM_03571, SHXM_03569
Mixed, incl. Sulfur metabolism, and Flavin reductase like domain: SHXM_08975, GCA_001553435_00317, SHXM_09904, SHXM_09903, ssuB, GCA_001553435_00321, SHXM_06193, GCA_001553435_01511, GCA_001553435_01512, SHXM_07595, SHXM_07592, GCA_001553435_01970, SHXM_07591, SHXM_07590, SHXM_07589, cysC, cysD, SHXM_07586, GCA_001553435_01977, SHXM_07585, SHXM_07584, SHXM_07583, SHXM_07582, SHXM_09479, SHXM_01179, SHXM_00923, SHXM_00922, SHXM_00921, GCA_001553435_03970, SHXM_05076, SHXM_00666, SHXM_00667, SHXM_00668, SHXM_00692, GCA_001553435_04355, GCA_001553435_04356, SHXM_04533, SHXM_04532, GCA_001553435_04750, GCA_001553435_04752, GCA_001553435_04753, SHXM_08362, ssuB-2, SHXM_08364, SHXM_00655, SHXM_00370, SHXM_00369, SHXM_08458, SHXM_09946, GCA_001553435_05757, GCA_001553435_06552, GCA_001553435_06554, GCA_001553435_06555, SHXM_05792, SHXM_02667, SHXM_02669, SHXM_09609, SHXM_09620, SHXM_07231
Mixed, incl. Sulfur metabolism, and Flavin reductase like domain: SHXM_08975, GCA_001553435_00317, SHXM_09904, SHXM_09903, ssuB, GCA_001553435_00321, SHXM_06193, GCA_001553435_01511, GCA_001553435_01512, SHXM_09479, SHXM_00923, SHXM_00922, SHXM_00921, GCA_001553435_03970, SHXM_05076, SHXM_00666, SHXM_00667, SHXM_00668, SHXM_00692, GCA_001553435_04355, GCA_001553435_04356, SHXM_04533, SHXM_04532, GCA_001553435_04750, GCA_001553435_04752, GCA_001553435_04753, SHXM_08362, ssuB-2, SHXM_08364, SHXM_00655, SHXM_00370, SHXM_00369, SHXM_08458, SHXM_09946, GCA_001553435_05757, GCA_001553435_06552, GCA_001553435_06554, GCA_001553435_06555, SHXM_05792, SHXM_02667, SHXM_02669, SHXM_09609, SHXM_09620, SHXM_07231
UDP-glucoronosyl and UDP-glucosyl transferase, and Cytochrome P450, B-class: SHXM_01432, GCA_001553435_00386, GCA_001553435_01868, GCA_001553435_06567, SHXM_00833, SHXM_01245
Sulfur metabolism, and Nitrilotriacetate monooxygenase component A/pristinamycin IIA synthase subunit A: SHXM_08975, SHXM_09903, ssuB, GCA_001553435_00321, GCA_001553435_01511, GCA_001553435_01512, SHXM_09479, SHXM_00923, SHXM_00922, SHXM_00921, SHXM_00666, SHXM_00667, SHXM_00668, SHXM_00692, SHXM_04533, SHXM_04532, SHXM_08362, ssuB-2, SHXM_08364, SHXM_00655, SHXM_00370, SHXM_00369, SHXM_09946, GCA_001553435_05757, GCA_001553435_06552, GCA_001553435_06555, SHXM_05792, SHXM_02667, SHXM_02669
Sulfur metabolism, and NMT1/THI5 like: SHXM_08975, SHXM_09903, ssuB, GCA_001553435_00321, SHXM_09479, SHXM_00923, SHXM_00922, SHXM_00921, SHXM_00666, SHXM_00667, SHXM_00668, SHXM_00692, SHXM_04533, SHXM_04532, SHXM_08362, ssuB-2, SHXM_08364, SHXM_00655, SHXM_09946, GCA_001553435_06552, SHXM_02667, SHXM_02669
Sulfur metabolism: SHXM_08975, SHXM_09903, ssuB, GCA_001553435_00321, SHXM_09479, SHXM_00923, SHXM_00922, SHXM_00921, SHXM_00666, SHXM_00667, SHXM_00668, SHXM_00692, SHXM_08362, ssuB-2, SHXM_08364, SHXM_02667, SHXM_02669
SsuA/THI5-like, and Anion transmembrane transport: SHXM_09903, ssuB, GCA_001553435_00321, SHXM_00666, SHXM_00667, SHXM_00668
Mixed, incl. Aliphatic sulfonates-binding protein, and NADPH-dependent FMN reductase-like: SHXM_08362, ssuB-2, SHXM_08364, SHXM_02667, SHXM_02669
Nitrilotriacetate monooxygenase component A/pristinamycin IIA synthase subunit A, and Luciferase-like monooxygenase: GCA_001553435_01511, GCA_001553435_01512, SHXM_00370, SHXM_00369, GCA_001553435_05757
Mixed, incl. Flavin reductase like domain, and Creatinase/Prolidase N-terminal domain: SHXM_06193, GCA_001553435_03970, SHXM_05076, GCA_001553435_04355, GCA_001553435_04356, GCA_001553435_04750, GCA_001553435_04752, GCA_001553435_04753, SHXM_08458, GCA_001553435_06554, SHXM_09609, SHXM_09620, SHXM_07231
Flavin reductase like domain, and FAD dependent oxidoreductase: SHXM_06193, GCA_001553435_03970, SHXM_05076, GCA_001553435_04355, GCA_001553435_04356, SHXM_08458, GCA_001553435_06554, SHXM_07231
Mixed, incl. Sulfate assimilation, and GAF domain: SHXM_07591, SHXM_07590, SHXM_07589, cysC, cysD, SHXM_07586, SHXM_07585, SHXM_07584, SHXM_07583, SHXM_07582, SHXM_01179
Adenylyltransferase complex, and Sulfate assimilation: SHXM_07591, SHXM_07590, SHXM_07589, cysC, cysD, SHXM_07586
Mixed, incl. Luciferase-like monooxygenase, and F420-0 metabolic process: SHXM_01326, SHXM_01327, SHXM_01328, SHXM_01329, SHXM_01677, SHXM_01678, SHXM_06203, SHXM_06227, SHXM_03145, SHXM_03144, SHXM_03143, GCA_001553435_01644, GCA_001553435_01645, GCA_001553435_01646, GCA_001553435_01647, SHXM_02853, GCA_001553435_02353, SHXM_04273, GCA_001553435_02974, SHXM_07926, GCA_001553435_03811, SHXM_00712, fbiD, fbiA, fbiB, GCA_001553435_06077, SHXM_05368, SHXM_02664, SHXM_03865, GCA_001553435_07565, GCA_001553435_07566, GCA_001553435_07567, GCA_001553435_07568
Mixed, incl. Luciferase-like monooxygenase, and F420-0 metabolic process: SHXM_01326, SHXM_01327, SHXM_01328, SHXM_01329, SHXM_01677, SHXM_01678, SHXM_06203, SHXM_06227, SHXM_03145, SHXM_03144, SHXM_03143, SHXM_02853, GCA_001553435_02353, SHXM_04273, GCA_001553435_02974, SHXM_07926, GCA_001553435_03811, SHXM_00712, fbiD, fbiA, fbiB, GCA_001553435_06077, SHXM_05368, SHXM_02664, SHXM_03865
Luciferase-like monooxygenase, and F420-0 metabolic process: SHXM_01677, SHXM_01678, SHXM_06203, SHXM_06227, SHXM_02853, GCA_001553435_02353, SHXM_04273, GCA_001553435_02974, SHXM_07926, GCA_001553435_03811, SHXM_00712, fbiD, fbiA, fbiB, GCA_001553435_06077, SHXM_05368, SHXM_02664, SHXM_03865
Mixed, incl. F420-0 metabolic process, and F420H(2)-dependent quinone reductase: SHXM_06203, SHXM_06227, SHXM_02853, GCA_001553435_02353, SHXM_07926, GCA_001553435_03811, SHXM_00712, fbiD, fbiA, fbiB, SHXM_02664, SHXM_03865
Mixed, incl. F420-0 metabolic process, and F420H(2)-dependent quinone reductase: SHXM_06227, SHXM_07926, SHXM_00712, fbiD, fbiA, fbiB, SHXM_02664
Glycosyltransferase family 28 C-terminal domain, and Cytochrome P450: GCA_001553435_01844, GCA_001553435_01845, GCA_001553435_03673, SHXM_05341, GCA_001553435_06539, SHXM_04477
Mixed, incl. BB2672 superfamily, and Amidohydrolase: SHXM_08675, GCA_001553435_07432, GCA_001553435_07433, SHXM_08674, SHXM_08673, SHXM_08672, SHXM_08671, SHXM_01318, SHXM_01317, SHXM_01316, SHXM_01315, SHXM_01314
Mixed, incl. Amidohydrolase, and Aspartate ammonia-lyase activity: GCA_001553435_07432, SHXM_08674, SHXM_08673, SHXM_08672, SHXM_08671
